# Fatty acid biosynthesis - Halotalea alkalilenta
KEGG pathway haa00061
Organism: Halotalea alkalilenta (Prokaryotes > Bacteria > other Gammaproteobacteria > Halotalea)
Derived from the reference map by orthology, which does not show that the pathway is active here.
Class: Metabolism > Lipid metabolism

## Fatty acid biosynthesis, elongation (module M00083, complete in this genome)
1) Acetyl-[acyl-carrier protein] + Malonyl-[acyl-carrier protein] => Acetoacetyl-[acp]. Acetyl-[acyl-carrier protein] + Malonyl-[acyl-carrier protein] <=> Acetoacetyl-[acp] + CO2 + Acyl-carrier protein (R04355, EC 2.3.1.179, 2.3.1.41). Catalysed by 3-oxoacyl-[acyl-carrier-protein] synthase I: A5892_05830, A5892_19315; 3-oxoacyl-[acyl-carrier-protein] synthase II: A5892_05815, A5892_11195.
2) Acetoacetyl-[acp] <=> (3R)-3-Hydroxybutanoyl-[acyl-carrier protein]. (3R)-3-Hydroxybutanoyl-[acyl-carrier protein] + NADP+ <=> Acetoacetyl-[acp] + NADPH + H+ (R04533, EC 1.1.1.100). Catalysed by 3-oxoacyl-[acyl-carrier protein] reductase: A5892_02665, fabG (A5892_05820), fabG (A5892_11185), A5892_09020, A5892_16505, A5892_16620.
3) (3R)-3-Hydroxybutanoyl-[acyl-carrier protein] <=> But-2-enoyl-[acyl-carrier protein]. (3R)-3-Hydroxybutanoyl-[acyl-carrier protein] <=> But-2-enoyl-[acyl-carrier protein] + H2O (R04428, EC 4.2.1.59). Catalysed by 3-hydroxyacyl-[acyl-carrier protein] dehydratase / trans-2-decenoyl-[acyl-carrier protein] isomerase: A5892_19310; 3-hydroxyacyl-[acyl-carrier-protein] dehydratase: A5892_05245.
4) But-2-enoyl-[acyl-carrier protein] <=> Butyryl-[acp]. Butyryl-[acp] + NAD+ <=> But-2-enoyl-[acyl-carrier protein] + NADH + H+ (R04429, EC 1.3.1.9). Catalysed by enoyl-[acyl-carrier protein] reductase / trans-2-enoyl-CoA reductase (NAD+): A5892_17200.
5) Butyryl-[acp] + Malonyl-[acyl-carrier protein] => 3-Oxohexanoyl-[acp]. Butyryl-[acp] + Malonyl-[acyl-carrier protein] <=> 3-Oxohexanoyl-[acp] + CO2 + Acyl-carrier protein (R04952, EC 2.3.1.179, 2.3.1.41). Catalysed by 3-oxoacyl-[acyl-carrier-protein] synthase I: A5892_05830, A5892_19315; 3-oxoacyl-[acyl-carrier-protein] synthase II: A5892_05815, A5892_11195.
6) 3-Oxohexanoyl-[acp] <=> (3R)-3-Hydroxyhexanoyl-[acyl-carrier protein]. (3R)-3-Hydroxyhexanoyl-[acyl-carrier protein] + NADP+ <=> 3-Oxohexanoyl-[acp] + NADPH + H+ (R04953, EC 1.1.1.100). Catalysed by 3-oxoacyl-[acyl-carrier protein] reductase: A5892_02665, fabG, A5892_09020, A5892_16505, A5892_16620.
7) (3R)-3-Hydroxyhexanoyl-[acyl-carrier protein] <=> trans-Hex-2-enoyl-[acp]. (3R)-3-Hydroxyhexanoyl-[acyl-carrier protein] <=> trans-Hex-2-enoyl-[acp] + H2O (R04954, EC 4.2.1.59). Catalysed by 3-hydroxyacyl-[acyl-carrier protein] dehydratase / trans-2-decenoyl-[acyl-carrier protein] isomerase: A5892_19310; 3-hydroxyacyl-[acyl-carrier-protein] dehydratase: A5892_05245.
8) trans-Hex-2-enoyl-[acp] <=> Hexanoyl-[acp]. Hexanoyl-[acp] + NAD+ <=> trans-Hex-2-enoyl-[acp] + NADH + H+ (R04955, EC 1.3.1.9). Catalysed by enoyl-[acyl-carrier protein] reductase / trans-2-enoyl-CoA reductase (NAD+): A5892_17200.
9) Hexanoyl-[acp] + Malonyl-[acyl-carrier protein] => 3-Oxooctanoyl-[acp]. Hexanoyl-[acp] + Malonyl-[acyl-carrier protein] <=> 3-Oxooctanoyl-[acp] + CO2 + Acyl-carrier protein (R04957, EC 2.3.1.179, 2.3.1.41). Catalysed by 3-oxoacyl-[acyl-carrier-protein] synthase I: A5892_05830, A5892_19315; 3-oxoacyl-[acyl-carrier-protein] synthase II: A5892_05815, A5892_11195.
10) 3-Oxooctanoyl-[acp] <=> (3R)-3-Hydroxyoctanoyl-[acyl-carrier protein]. (3R)-3-Hydroxyoctanoyl-[acyl-carrier protein] + NADP+ <=> 3-Oxooctanoyl-[acp] + NADPH + H+ (R04536, EC 1.1.1.100). Catalysed by 3-oxoacyl-[acyl-carrier protein] reductase: A5892_02665, fabG, A5892_09020, A5892_16505, A5892_16620.
11) (3R)-3-Hydroxyoctanoyl-[acyl-carrier protein] <=> trans-Oct-2-enoyl-[acp]. (3R)-3-Hydroxyoctanoyl-[acyl-carrier protein] <=> trans-Oct-2-enoyl-[acp] + H2O (R04537, EC 4.2.1.59). Catalysed by 3-hydroxyacyl-[acyl-carrier protein] dehydratase / trans-2-decenoyl-[acyl-carrier protein] isomerase: A5892_19310; 3-hydroxyacyl-[acyl-carrier-protein] dehydratase: A5892_05245.
12) trans-Oct-2-enoyl-[acp] <=> Octanoyl-[acp]. Octanoyl-[acp] + NAD+ <=> trans-Oct-2-enoyl-[acp] + NADH + H+ (R04958, EC 1.3.1.9). Catalysed by enoyl-[acyl-carrier protein] reductase / trans-2-enoyl-CoA reductase (NAD+): A5892_17200.
13) Octanoyl-[acp] + Malonyl-[acyl-carrier protein] => 3-Oxodecanoyl-[acp]. Octanoyl-[acp] + Malonyl-[acyl-carrier protein] <=> 3-Oxodecanoyl-[acp] + CO2 + Acyl-carrier protein (R04960, EC 2.3.1.179, 2.3.1.41). Catalysed by 3-oxoacyl-[acyl-carrier-protein] synthase I: A5892_05830, A5892_19315; 3-oxoacyl-[acyl-carrier-protein] synthase II: A5892_05815, A5892_11195.
14) 3-Oxodecanoyl-[acp] <=> (3R)-3-Hydroxydecanoyl-[acyl-carrier protein]. (3R)-3-Hydroxydecanoyl-[acyl-carrier protein] + NADP+ <=> 3-Oxodecanoyl-[acp] + NADPH (R04534, EC 1.1.1.100). Catalysed by 3-oxoacyl-[acyl-carrier protein] reductase: A5892_02665, fabG, A5892_09020, A5892_16505, A5892_16620.
15) (3R)-3-Hydroxydecanoyl-[acyl-carrier protein] <=> trans-Dec-2-enoyl-[acp]. (3R)-3-Hydroxydecanoyl-[acyl-carrier protein] <=> trans-Dec-2-enoyl-[acp] + H2O (R04535, EC 4.2.1.59). Catalysed by 3-hydroxyacyl-[acyl-carrier protein] dehydratase / trans-2-decenoyl-[acyl-carrier protein] isomerase: A5892_19310; 3-hydroxyacyl-[acyl-carrier-protein] dehydratase: A5892_05245.
16) trans-Dec-2-enoyl-[acp] <=> Decanoyl-[acp]. Decanoyl-[acp] + NAD+ <=> trans-Dec-2-enoyl-[acp] + NADH + H+ (R04961, EC 1.3.1.9). Catalysed by enoyl-[acyl-carrier protein] reductase / trans-2-enoyl-CoA reductase (NAD+): A5892_17200.
17) Decanoyl-[acp] + Malonyl-[acyl-carrier protein] => 3-Oxododecanoyl-[acp]. Decanoyl-[acp] + Malonyl-[acyl-carrier protein] <=> 3-Oxododecanoyl-[acp] + CO2 + Acyl-carrier protein (R04963, EC 2.3.1.179, 2.3.1.41). Catalysed by 3-oxoacyl-[acyl-carrier-protein] synthase I: A5892_05830, A5892_19315; 3-oxoacyl-[acyl-carrier-protein] synthase II: A5892_05815, A5892_11195.
18) 3-Oxododecanoyl-[acp] <=> (3R)-3-Hydroxydodecanoyl-[acyl-carrier protein]. (3R)-3-Hydroxydodecanoyl-[acyl-carrier protein] + NADP+ <=> 3-Oxododecanoyl-[acp] + NADPH + H+ (R04964, EC 1.1.1.100). Catalysed by 3-oxoacyl-[acyl-carrier protein] reductase: A5892_02665, fabG, A5892_09020, A5892_16505, A5892_16620.
19) (3R)-3-Hydroxydodecanoyl-[acyl-carrier protein] <=> trans-Dodec-2-enoyl-[acp]. (3R)-3-Hydroxydodecanoyl-[acyl-carrier protein] <=> trans-Dodec-2-enoyl-[acp] + H2O (R04965, EC 4.2.1.59). Catalysed by 3-hydroxyacyl-[acyl-carrier protein] dehydratase / trans-2-decenoyl-[acyl-carrier protein] isomerase: A5892_19310; 3-hydroxyacyl-[acyl-carrier-protein] dehydratase: A5892_05245.
20) trans-Dodec-2-enoyl-[acp] <=> Dodecanoyl-[acyl-carrier protein]. Dodecanoyl-[acyl-carrier protein] + NAD+ <=> trans-Dodec-2-enoyl-[acp] + NADH + H+ (R04724, EC 1.3.1.9). Catalysed by enoyl-[acyl-carrier protein] reductase / trans-2-enoyl-CoA reductase (NAD+): A5892_17200.
21) Dodecanoyl-[acyl-carrier protein] + Malonyl-[acyl-carrier protein] => 3-Oxotetradecanoyl-[acp]. Dodecanoyl-[acyl-carrier protein] + Malonyl-[acyl-carrier protein] <=> 3-Oxotetradecanoyl-[acp] + CO2 + Acyl-carrier protein (R04726, EC 2.3.1.179, 2.3.1.41). Catalysed by 3-oxoacyl-[acyl-carrier-protein] synthase I: A5892_05830, A5892_19315; 3-oxoacyl-[acyl-carrier-protein] synthase II: A5892_05815, A5892_11195.
22) 3-Oxotetradecanoyl-[acp] <=> (3R)-3-Hydroxytetradecanoyl-[acyl-carrier protein]. (3R)-3-Hydroxytetradecanoyl-[acyl-carrier protein] + NADP+ <=> 3-Oxotetradecanoyl-[acp] + NADPH + H+ (R04566, EC 1.1.1.100). Catalysed by 3-oxoacyl-[acyl-carrier protein] reductase: A5892_02665, fabG, A5892_09020, A5892_16505, A5892_16620.
23) (3R)-3-Hydroxytetradecanoyl-[acyl-carrier protein] <=> trans-Tetradec-2-enoyl-[acp]. (3R)-3-Hydroxytetradecanoyl-[acyl-carrier protein] <=> trans-Tetradec-2-enoyl-[acp] + H2O (R04568, EC 4.2.1.59). Catalysed by 3-hydroxyacyl-[acyl-carrier protein] dehydratase / trans-2-decenoyl-[acyl-carrier protein] isomerase: A5892_19310; 3-hydroxyacyl-[acyl-carrier-protein] dehydratase: A5892_05245.
24) trans-Tetradec-2-enoyl-[acp] <=> Tetradecanoyl-[acp]. Tetradecanoyl-[acp] + NAD+ <=> trans-Tetradec-2-enoyl-[acp] + NADH + H+ (R04966, EC 1.3.1.9). Catalysed by enoyl-[acyl-carrier protein] reductase / trans-2-enoyl-CoA reductase (NAD+): A5892_17200.
25) Tetradecanoyl-[acp] + Malonyl-[acyl-carrier protein] => 3-Oxohexadecanoyl-[acp]. Tetradecanoyl-[acp] + Malonyl-[acyl-carrier protein] <=> 3-Oxohexadecanoyl-[acp] + CO2 + Acyl-carrier protein (R04968, EC 2.3.1.179, 2.3.1.41). Catalysed by 3-oxoacyl-[acyl-carrier-protein] synthase I: A5892_05830, A5892_19315; 3-oxoacyl-[acyl-carrier-protein] synthase II: A5892_05815, A5892_11195.
26) 3-Oxohexadecanoyl-[acp] <=> (3R)-3-Hydroxypalmitoyl-[acyl-carrier protein]. (3R)-3-Hydroxypalmitoyl-[acyl-carrier protein] + NADP+ <=> 3-Oxohexadecanoyl-[acp] + NADPH + H+ (R04543, EC 1.1.1.100). Catalysed by 3-oxoacyl-[acyl-carrier protein] reductase: A5892_02665, fabG, A5892_09020, A5892_16505, A5892_16620.
27) (3R)-3-Hydroxypalmitoyl-[acyl-carrier protein] <=> trans-Hexadec-2-enoyl-[acp]. (3R)-3-Hydroxypalmitoyl-[acyl-carrier protein] <=> trans-Hexadec-2-enoyl-[acp] + H2O (R04544, EC 4.2.1.59). Catalysed by 3-hydroxyacyl-[acyl-carrier protein] dehydratase / trans-2-decenoyl-[acyl-carrier protein] isomerase: A5892_19310; 3-hydroxyacyl-[acyl-carrier-protein] dehydratase: A5892_05245.
28) trans-Hexadec-2-enoyl-[acp] <=> Hexadecanoyl-[acp]. Hexadecanoyl-[acp] + NAD+ <=> trans-Hexadec-2-enoyl-[acp] + NADH + H+ (R04969, EC 1.3.1.9). Catalysed by enoyl-[acyl-carrier protein] reductase / trans-2-enoyl-CoA reductase (NAD+): A5892_17200.

## Fatty acid biosynthesis, initiation (module M00082, complete in this genome)
1) Acetyl-CoA <=> Malonyl-CoA. ATP + Acetyl-CoA + HCO3- <=> ADP + Orthophosphate + Malonyl-CoA (R00742, EC 6.4.1.2). Catalysed by acetyl-CoA carboxylase, biotin carboxylase subunit: A5892_10650, A5892_12415, A5892_06705; acetyl-CoA carboxylase carboxyl transferase subunit alpha: A5892_05270; acetyl-CoA carboxylase carboxyl transferase subunit beta: A5892_10260; acetyl-CoA carboxylase biotin carboxyl carrier protein: A5892_10655, A5892_12410, A5892_12430, A5892_06710.
2) Malonyl-CoA => Malonyl-[acyl-carrier protein]. Malonyl-CoA + Acyl-carrier protein <=> CoA + Malonyl-[acyl-carrier protein] (R01626, EC 2.3.1.39). Catalysed by [acyl-carrier-protein] S-malonyltransferase: A5892_11180.
3) From the substrate of step 1: Acetyl-CoA => Acetyl-[acyl-carrier protein]. Reaction R01624. No gene is listed for this step.
4) Acetyl-[acyl-carrier protein] + Malonyl-[acyl-carrier protein] => Acetoacetyl-[acp]. Reaction R04355 (A5892_05830, A5892_19315, A5892_05815, A5892_11195), as in step 1 of module M00083.
* Alternative to steps 3-4: Acetyl-CoA + Malonyl-[acyl-carrier protein] => Acetoacetyl-[acp]. Acetyl-CoA + Malonyl-[acyl-carrier protein] <=> Acetoacetyl-[acp] + CoA + CO2 (R10707, EC 2.3.1.180). Catalysed by acetoacetyl-[acyl-carrier protein] synthase: A5892_18260.

## Further reactions
* Hexadecanoic acid => Palmitoyl-CoA. ATP + Hexadecanoic acid + CoA <=> AMP + Palmitoyl-CoA + Diphosphate (R01280, EC 6.2.1.3). Catalysed by long-chain-fatty-acid---CoA ligase: A5892_05415.
* Acyl-[acyl-carrier protein] + Malonyl-[acyl-carrier protein] => 3-Oxoacyl-[acyl-carrier protein]. Acyl-[acyl-carrier protein] + Malonyl-[acyl-carrier protein] <=> 3-Oxoacyl-[acyl-carrier protein] + CO2 + Acyl-carrier protein (R02768, EC 2.3.1.179, 2.3.1.41). Catalysed by 3-oxoacyl-[acyl-carrier-protein] synthase I: A5892_05830, A5892_19315; 3-oxoacyl-[acyl-carrier-protein] synthase II: A5892_05815, A5892_11195.
* 3-Oxoacyl-[acyl-carrier protein] <=> (3R)-3-Hydroxyacyl-[acyl-carrier protein]. (3R)-3-Hydroxyacyl-[acyl-carrier protein] + NADP+ <=> 3-Oxoacyl-[acyl-carrier protein] + NADPH + H+ (R02767, EC 1.1.1.100). Catalysed by 3-oxoacyl-[acyl-carrier protein] reductase: A5892_02665, fabG, A5892_09020, A5892_16505, A5892_16620.
* (3R)-3-Hydroxyacyl-[acyl-carrier protein] <=> trans-2,3-Dehydroacyl-[acyl-carrier protein]. (3R)-3-Hydroxyacyl-[acyl-carrier protein] <=> trans-2,3-Dehydroacyl-[acyl-carrier protein] + H2O (R10208, EC 4.2.1.59). Catalysed by 3-hydroxyacyl-[acyl-carrier protein] dehydratase / trans-2-decenoyl-[acyl-carrier protein] isomerase: A5892_19310; 3-hydroxyacyl-[acyl-carrier-protein] dehydratase: A5892_05245.
* trans-2,3-Dehydroacyl-[acyl-carrier protein] <=> Acyl-[acyl-carrier protein]. Acyl-[acyl-carrier protein] + NAD+ <=> trans-2,3-Dehydroacyl-[acyl-carrier protein] + NADH + H+ (R01403, EC 1.3.1.9). Catalysed by enoyl-[acyl-carrier protein] reductase / trans-2-enoyl-CoA reductase (NAD+): A5892_17200.
* Hexadecanoyl-[acp] + Malonyl-[acyl-carrier protein] => 3-Oxostearoyl-[acp]. Hexadecanoyl-[acp] + Malonyl-[acyl-carrier protein] <=> 3-Oxostearoyl-[acp] + Acyl-carrier protein + CO2 (R07762, EC 2.3.1.179, 2.3.1.41). Catalysed by 3-oxoacyl-[acyl-carrier-protein] synthase I: A5892_05830, A5892_19315; 3-oxoacyl-[acyl-carrier-protein] synthase II: A5892_05815, A5892_11195.
* 3-Oxostearoyl-[acp] <=> (3R)-3-Hydroxyoctadecanoyl-[acyl-carrier protein]. 3-Oxostearoyl-[acp] + NADPH + H+ <=> (3R)-3-Hydroxyoctadecanoyl-[acyl-carrier protein] + NADP+ (R07763, EC 1.1.1.100). Catalysed by 3-oxoacyl-[acyl-carrier protein] reductase: A5892_02665, fabG, A5892_09020, A5892_16505, A5892_16620.
* (3R)-3-Hydroxyoctadecanoyl-[acyl-carrier protein] <=> (2E)-Octadecenoyl-[acp]. (3R)-3-Hydroxyoctadecanoyl-[acyl-carrier protein] <=> (2E)-Octadecenoyl-[acp] + H2O (R07764, EC 2.3.1.-, 4.2.1.-). Catalysed by 3-hydroxyacyl-[acyl-carrier-protein] dehydratase: A5892_05245.
* trans-Dec-2-enoyl-[acp] <=> cis-Dec-3-enoyl-[acp] (R07639, EC 5.3.3.14). Catalysed by 3-hydroxyacyl-[acyl-carrier protein] dehydratase / trans-2-decenoyl-[acyl-carrier protein] isomerase: A5892_19310.
* Long-chain fatty acid => Long-chain acyl-CoA. ATP + Long-chain fatty acid + CoA <=> AMP + Diphosphate + Long-chain acyl-CoA (R00390, EC 6.2.1.3). Catalysed by long-chain-fatty-acid---CoA ligase: A5892_05415.

## Compounds on the reference map, across all species
Acetyl-CoA; Malonyl-CoA; Palmitoyl-CoA; Acyl-[acyl-carrier protein]; Acyl-carrier protein; Hexadecanoic acid; Malonate; Long-chain fatty acid; 3-Oxoacyl-[acyl-carrier protein]; trans-2,3-Dehydroacyl-[acyl-carrier protein]; (9Z)-Octadecenoic acid; Oleoyl-[acyl-carrier protein]; Malonyl-[acyl-carrier protein]; (3R)-3-Hydroxyacyl-[acyl-carrier protein]; Octadecanoic acid; Decanoic acid; Dodecanoic acid; Long-chain acyl-CoA; Acetyl-[acyl-carrier protein]; Octadecanoyl-[acyl-carrier protein]; cis-Dec-3-enoyl-[acp]; But-2-enoyl-[acyl-carrier protein]; (3R)-3-Hydroxybutanoyl-[acyl-carrier protein]; (3R)-3-Hydroxydecanoyl-[acyl-carrier protein]; (3R)-3-Hydroxyoctanoyl-[acyl-carrier protein]; (3R)-3-Hydroxypalmitoyl-[acyl-carrier protein]; (3R)-3-Hydroxytetradecanoyl-[acyl-carrier protein]; Dodecanoyl-[acyl-carrier protein]; Acetoacetyl-[acp]; Butyryl-[acp]; 3-Oxohexanoyl-[acp]; (3R)-3-Hydroxyhexanoyl-[acyl-carrier protein]; trans-Hex-2-enoyl-[acp]; Hexanoyl-[acp]; 3-Oxooctanoyl-[acp]; trans-Oct-2-enoyl-[acp]; Octanoyl-[acp]; 3-Oxodecanoyl-[acp]; trans-Dec-2-enoyl-[acp]; Decanoyl-[acp]; 3-Oxododecanoyl-[acp]; (3R)-3-Hydroxydodecanoyl-[acyl-carrier protein]; trans-Dodec-2-enoyl-[acp]; 3-Oxotetradecanoyl-[acp]; trans-Tetradec-2-enoyl-[acp]; Tetradecanoyl-[acp]; 3-Oxohexadecanoyl-[acp]; trans-Hexadec-2-enoyl-[acp]; Hexadecanoyl-[acp]; Octanoic acid; Tetradecanoic acid; (9Z)-Hexadecenoic acid; 3-Oxostearoyl-[acp]; (3R)-3-Hydroxyoctadecanoyl-[acyl-carrier protein]; (2E)-Octadecenoyl-[acp]; Hexadecenoyl-[acyl-carrier protein]; Long-chain acyl-[acyl-carrier protein]; n-7 Unsaturated acyl-[acyl-carrier protein]

## Modules complete in this genome
* beta-Oxidation, acyl-CoA synthesis (M00086)
* Fatty acid biosynthesis, initiation (M00082)
* Fatty acid biosynthesis, elongation (M00083)

## Related pathways
* Citrate cycle (TCA cycle); Fatty acid degradation; beta-Alanine metabolism; Glycerolipid metabolism; Glycerophospholipid metabolism; Pyruvate metabolism; Lipoic acid metabolism
